Tricarboxylic acid cycle in Stagnimonas aquatica

Class: Carbohydrate metabolism. Proteins placed by automatic annotation (unreviewed entries).

Sub-pathway: isocitrate from oxaloacetate
Step 1 of 2: citrate synthase (unknown stereospecificity) (EC 2.3.3.16); citrate (Si)-synthase (EC 2.3.3.1). Genes: ED208_00765 (A0A3N0VK73)
  oxaloacetate + acetyl-CoA + H2O = citrate + CoA + H(+) [RHEA:16845]
Step 1 of 2: citrate synthase (unknown stereospecificity) (EC 2.3.3.16); citrate (Si)-synthase (EC 2.3.3.1); 2-methylcitrate synthase (EC 2.3.3.5). Genes: ED208_09820 (A0A3N0V9F9)
  oxaloacetate + acetyl-CoA + H2O = citrate + CoA + H(+) [RHEA:16845]
  propanoyl-CoA + oxaloacetate + H2O = (2S,3S)-2-methylcitrate + CoA + H(+) [RHEA:23780]
Step 2 of 2: aconitate hydratase (EC 4.2.1.3). Genes: acnA (ED208_10795, A0A3N0VA03)
  citrate = D-threo-isocitrate [RHEA:10336]

Sub-pathway: succinate from succinyl-CoA (ligase route)
Step 1 of 1: succinate--CoA ligase (ADP-forming) (EC 6.2.1.5); succinate--CoA ligase (GDP-forming) (EC 6.2.1.4). Genes: sucC (ED208_00210, A0A3N0VJS5), sucD (ED208_00205, A0A3N0VLU5)
  succinate + ATP + CoA = succinyl-CoA + ADP + phosphate [RHEA:17661]
  GTP + succinate + CoA = succinyl-CoA + GDP + phosphate [RHEA:22120]

Sub-pathway: fumarate from succinate (eukaryal route)
Step 1 of 1: succinate dehydrogenase (EC 1.3.5.1). Genes: ED208_16240 (A0A3N0UZU3)
  a quinone + succinate = fumarate + a quinol [RHEA:40523]

Sub-pathway: (S)-malate from fumarate
Step 1 of 1: fumarate hydratase (EC 4.2.1.2). Genes: fumC (ED208_08710, A0A3N0VE58)
  (S)-malate = fumarate + H2O [RHEA:12460]

Not placed at a step:
Other members. Genes: sdhD (ED208_16245, A0A3N0V099)
